Kennedy's disease pathway
Canis lupus familiaris, Rat Genome Database Pathway Ontology annotations

An inherited neurodegenerative disease caused by an expanded polyglutamine (polyQ) tract. Various pathways are disrupted and contribute to the manifestation of the condition.

Identifier: PW:0000172
Synonyms: Kennedy disease pathway; spinal bulbar muscular atrophy pathway; spinobulbar muscular atrophy disease pathway; spinobulbar muscular atrophy pathway; X-Linked Bulbo-Spinal Atrophy pathway; X-linked Spinal and Bulbar Muscular Atrophy pathway
Parent terms: is a polyglutamine repeat pathway
Evidence codes: ISO sequence orthology

Genes annotated directly (1):
- AR (androgen receptor): ISO PMID:12372281
